EMBL GEMs Enterococcus hermanniensis DSM 17122: Butanoate metabolism
Organism: Enterococcus hermanniensis DSM 17122
3 reactions and 1 gene.
The model file names no subsystems; reactions are grouped by the subsystem or pathway that their identifiers have in BiGG, VMH, KEGG or MetaCyc, so a group may be only a fragment of its pathway.

1. Butyrate kinase (BUTKr), EC 2.7.2.7
   ATP + Butyrate (n-C4:0) → ADP + Butanoyl phosphate  (cytosol)

2. Phosphate butyryltransferase (PBUTT), EC 2.3.1.19
   Butanoyl-CoA + Phosphate ⇌ CoA + Butanoyl phosphate  (cytosol)
   Genes: WP_071858568.1

3. HCO3 equilibration reaction (HCO3E), EC 4.2.1.1
   CO2 + H2O ⇌ H+ + Bicarbonate  (cytosol)
   Genes: none (spontaneous)